Organism: Chlamydomonas reinhardtii
Source: MapMan bin assignment (MapMan 3, JGI v5.5)

Regulation of transcription (1):
- CHLRE_12g529500v5 (uncharacterized protein)

MapMan bin: protein > synthesis > ribosomal RNA;protein > synthesis > ribosome biogenesis > pre-rRNA processing and modifications > methylotransferases;RNA
Parent bin: protein > synthesis > ribosomal RNA;protein > synthesis > ribosome biogenesis > pre-rRNA processing and modifications
Child terms with annotated genes: protein > synthesis > ribosomal RNA;protein > synthesis > ribosome biogenesis > pre-rRNA processing and modifications > methylotransferases;RNA > regulation of transcription (1)
